Organism: Vibrio hepatarius. Proteins placed by automatic annotation (unreviewed entries).

Sub-pathway: FMN from riboflavin (ATP route)
Step 1 of 1: riboflavin kinase (EC 2.7.1.26); FAD synthase (EC 2.7.7.2). Genes: AKJ31_16685 (A0A0M0HXB7)
  riboflavin + ATP = FMN + ADP + H(+) [RHEA:14357]
  FMN + ATP + H(+) = FAD + diphosphate [RHEA:17237]

Pathway: FMN biosynthesis (cofactor biosynthesis) in Vibrio hepatarius.
